A KEGG organism pathway
Organism: Penaeus japonicus (kuruma prawn) (Eukaryotes > Animals > other Arthropods > Crustaceans)
The steps and any description are KEGG's general ones. This genome's genes are matched to them by orthology.

Reactions:
* L-Selenocysteine => L-Alanine + Hydrogen selenide. L-Selenocysteine + Reduced acceptor <=> Hydrogen selenide + L-Alanine + Acceptor (R03599, EC 4.4.1.16). Catalysed by selenocysteine lyase: 122248710.
* Hydrogen selenide => Selenophosphoric acid. ATP + Hydrogen selenide + H2O <=> AMP + Selenophosphoric acid + Orthophosphate (R03595, EC 2.7.9.3). Catalysed by selenide, water dikinase: Sps1 (122262505).
* O-Phosphoseryl-tRNA(Sec) + Selenophosphoric acid => L-Selenocysteinyl-tRNA(Sec). O-Phosphoseryl-tRNA(Sec) + Selenophosphoric acid + H2O <=> L-Selenocysteinyl-tRNA(Sec) + 2 Orthophosphate (R08224, EC 2.9.1.2). Catalysed by O-phospho-L-seryl-tRNASec:L-selenocysteinyl-tRNA synthase: SecS (122264188).
* Selenate => Adenylyl selenate. ATP + Selenate <=> Diphosphate + Adenylyl selenate (R04929, EC 2.7.7.4). Catalysed by 3'-phosphoadenosine 5'-phosphosulfate synthase: Papss (122266741).
* Se-Methyl-L-selenocysteine => Methaneselenol. Se-Methyl-L-selenocysteine + H2O <=> Pyruvate + Ammonia + Methaneselenol (R09366, EC 4.4.1.1, 4.4.1.13). Catalysed by kynurenine---oxoglutarate transaminase / cysteine-S-conjugate beta-lyase / glutamine---phenylpyruvate transaminase: 122254118; cystathionine gamma-lyase: Cth (122253533).
* Se-Methyl-L-selenocysteine => Methylselenopyruvate. Se-Methyl-L-selenocysteine + 4-Methylthio-2-oxobutanoic acid <=> Methylselenopyruvate + L-Methionine (R09373, EC 2.6.1.-). Catalysed by kynurenine---oxoglutarate transaminase / cysteine-S-conjugate beta-lyase / glutamine---phenylpyruvate transaminase: 122254118.
* L-Selenocystathionine => Selenohomocysteine. L-Selenocystathionine + H2O <=> Selenohomocysteine + Ammonia + Pyruvate (R04941, EC 4.4.1.13). Catalysed by kynurenine---oxoglutarate transaminase / cysteine-S-conjugate beta-lyase / glutamine---phenylpyruvate transaminase: 122254118.
* Selenohomocysteine => L-Selenomethionine. Selenohomocysteine + 5-Methyltetrahydropteroyltri-L-glutamate <=> L-Selenomethionine + Tetrahydropteroyltri-L-glutamate (R09365, EC 2.1.1.13). Catalysed by 5-methyltetrahydrofolate--homocysteine methyltransferase: 122248192.
* L-Selenomethionine => Methaneselenol. L-Selenomethionine + H2O <=> Methaneselenol + Ammonia + 2-Oxobutanoate (R04770, EC 4.4.1.1). Catalysed by cystathionine gamma-lyase: Cth.
* L-Selenomethionine => Selenomethionyl-tRNA(Met). ATP + L-Selenomethionine + tRNA(Met) <=> AMP + Diphosphate + Selenomethionyl-tRNA(Met) (R04773, EC 6.1.1.10). Catalysed by methionyl-tRNA synthetase: MetRS (122257614), MetRS-m (122265103).
* Selenite => Hydrogen selenide. Hydrogen selenide + 3 NADP+ + 3 H2O <=> Selenite + 3 NADPH + 5 H+ (R03596, EC 1.8.1.9). Catalysed by thioredoxin reductase (NADPH): Trxr1 (122253279).
* L-Seryl-tRNA(Sec) => O-Phosphoseryl-tRNA(Sec). L-Seryl-tRNA(Sec) + ATP <=> O-Phosphoseryl-tRNA(Sec) + ADP (R08223, EC 2.7.1.164). Catalysed by O-phosphoseryl-tRNA(Sec) kinase: Pstk (122261727).
* Methylselenic acid => Methaneselenol. 2 NADPH + 2 H+ + Methylselenic acid <=> 2 NADP+ + 2 H2O + Methaneselenol (R09372, EC 1.8.1.9). Catalysed by thioredoxin reductase (NADPH): Trxr1.

The pathway described above: Selenocompound metabolism - Penaeus japonicus (kuruma prawn)
KEGG pathway pja00450
Class: Metabolism > Metabolism of other amino acids
